Organism: Camelus dromedarius. Proteins placed by automatic annotation (unreviewed entries).

Member: ferredoxin--NAD(P)(+) reductase (naphthalene dioxygenase ferredoxin-specific) (EC 1.18.1.7); ferredoxin--NADP(+) reductase (EC 1.18.1.2); adrenodoxin-NADP(+) reductase (EC 1.18.1.6). Genes: Cadr_000019788 (A0A5N4D318)
  2 reduced [2Fe-2S]-[ferredoxin] + NADP(+) + H(+) = 2 oxidized [2Fe-2S]-[ferredoxin] + NADPH [RHEA:20125]
  2 reduced [adrenodoxin] + NADP(+) + H(+) = 2 oxidized [adrenodoxin] + NADPH [RHEA:42312]
Member: cholesterol monooxygenase (side-chain-cleaving) (EC 1.14.15.6). Genes: D7PVL1
  2 reduced [adrenodoxin] + cholesterol + O2 + 2 H(+) = (22R)-hydroxycholesterol + 2 oxidized [adrenodoxin] + H2O [RHEA:34335]
  6 reduced [adrenodoxin] + cholesterol + 3 O2 + 6 H(+) = 4-methylpentanal + pregnenolone + 6 oxidized [adrenodoxin] + 4 H2O [RHEA:35739]
  (20R,22R)-20,22-dihydroxycholesterol + 2 reduced [adrenodoxin] + O2 + 2 H(+) = 4-methylpentanal + pregnenolone + 2 oxidized [adrenodoxin] + 2 H2O [RHEA:34343]
Member: cholesterol monooxygenase (side-chain-cleaving) (EC 1.14.15.6). Genes: Cadr_000026281 (A0A5N4CE50)
  6 reduced [adrenodoxin] + cholesterol + 3 O2 + 6 H(+) = 4-methylpentanal + pregnenolone + 6 oxidized [adrenodoxin] + 4 H2O [RHEA:35739]
  (20R,22R)-20,22-dihydroxycholesterol + 2 reduced [adrenodoxin] + O2 + 2 H(+) = 4-methylpentanal + pregnenolone + 2 oxidized [adrenodoxin] + 2 H2O [RHEA:34343]
  2 reduced [adrenodoxin] + cholesterol + O2 + 2 H(+) = (22R)-hydroxycholesterol + 2 oxidized [adrenodoxin] + H2O [RHEA:34335]
Member. Genes: Cadr_000026459 (A0A5N4CEV4)
  cholesterol(in) = cholesterol(out) [RHEA:39747]
Member: adrenodoxin-NADP(+) reductase (EC 1.18.1.6); ferredoxin--NAD(P)(+) reductase (naphthalene dioxygenase ferredoxin-specific) (EC 1.18.1.7); ferredoxin--NADP(+) reductase (EC 1.18.1.2). Genes: Cadr_000019788 (A0A5N4D2Z8)
  2 reduced [adrenodoxin] + NADP(+) + H(+) = 2 oxidized [adrenodoxin] + NADPH [RHEA:42312]
  2 reduced [2Fe-2S]-[ferredoxin] + NADP(+) + H(+) = 2 oxidized [2Fe-2S]-[ferredoxin] + NADPH [RHEA:20125]
Member: galactosylceramidase (EC 3.2.1.46); glucosylceramidase (EC 3.2.1.45). Genes: Cadr_000024714 (A0A5N4CPA1)
  a beta-D-galactosyl-(1<->1')-N-acylsphing-4-enine + cholesterol = cholesteryl 3-beta-D-galactoside + an N-acylsphing-4-enine [RHEA:70235]
  beta-D-glucosyl-N-(9Z-octadecenoyl)-sphing-4E-enine + cholesterol = N-(9Z-octadecenoyl)-sphing-4-enine + cholesteryl 3-beta-D-glucoside [RHEA:58324]
  a beta-D-glucosyl-(1<->1')-N-acylsphing-4-enine + cholesterol = cholesteryl 3-beta-D-glucoside + an N-acylsphing-4-enine [RHEA:58264]
  a beta-D-galactosyl-(1<->1')-N-acylsphing-4-enine + H2O = D-galactose + an N-acylsphing-4-enine [RHEA:14297]
  a beta-D-glucosyl-(1<->1')-N-acylsphing-4-enine + H2O = an N-acylsphing-4-enine + D-glucose [RHEA:13269]
  cholesteryl 3-beta-D-glucoside + H2O = cholesterol + D-glucose [RHEA:11956]
  1-(beta-D-galactosyl)-N-dodecanoylsphing-4-enine + cholesterol = cholesteryl 3-beta-D-galactoside + N-dodecanoylsphing-4-enine [RHEA:70255]
  beta-D-xylosyl-(1<->1')-N-(9Z-octadecenoyl)-sphing-4-enine + cholesterol = cholesteryl 3-beta-D-xyloside + N-(9Z-octadecenoyl)-sphing-4-enine [RHEA:70251]
  beta-D-glucosyl-(1<->1)-N-octadecanoylsphing-4-enine + cholesterol = cholesteryl 3-beta-D-glucoside + N-octadecanoylsphing-4-enine [RHEA:70311]
  a beta-D-xylosyl-(1<->1')-N-acylsphing-4-enine + cholesterol = cholesteryl 3-beta-D-xyloside + an N-acylsphing-4-enine [RHEA:70239]
  beta-D-glucosyl-N-octanoylsphing-4E-enine + cholesterol = N-octanoylsphing-4-enine + cholesteryl 3-beta-D-glucoside [RHEA:70303]
  beta-D-glucosyl-(1<->1')-N-(15Z-tetracosenoyl)-sphing-4-enine + cholesterol = N-(15Z-tetracosenoyl)-sphing-4-enine + cholesteryl 3-beta-D-glucoside [RHEA:70315]
  beta-D-glucosyl-N-dodecanoylsphing-4-enine + cholesterol = N-dodecanoylsphing-4-enine + cholesteryl 3-beta-D-glucoside [RHEA:70307]

Pathway: cholesterol metabolism (steroid metabolism) in Camelus dromedarius.
